MapMan bin: Vesicle trafficking > post-Golgi trafficking > clathrin coated vesicle (CCV) machinery > AP-1 trans-Golgi network cargo adaptor complex > medium subunit mu (AP1M)
Species: Fragaria vesca
Database: MapMan bin assignment (PLAZA 5.0)
Identifier: 22.3.1.2.3
Parent bin: Vesicle trafficking > post-Golgi trafficking > clathrin coated vesicle (CCV) machinery > AP-1 trans-Golgi network cargo adaptor complex

Genes assigned to this bin (2):
- FvH4_4g25870
- FvH4_5g05940
